MapMan bin: RNA biosynthesis > DNA-dependent RNA polymerase (Pol) complexes > Pol IV catalytic components > subunit 1
Species: Brassica napus
Database: MapMan bin assignment (PLAZA 5.0)
Identifier: 15.1.4.1
Parent bin: RNA biosynthesis > DNA-dependent RNA polymerase (Pol) complexes > Pol IV catalytic components

Genes assigned to this bin (4):
- A09p13380
- C09p15860
- C04p29320
- A03p68370
